Vitamin B6 metabolism - Comamonas flocculans
KEGG pathway cof00750
Organism: Comamonas flocculans (Prokaryotes > Bacteria > Betaproteobacteria > Comamonas)
Genes are placed on KEGG's reference pathway by orthology. The organism may not use every step.
Class: Metabolism > Metabolism of cofactors and vitamins

## Pyridoxal phosphate biosynthesis, erythrose-4P => pyridoxal-P (module M00124, partly present)
1) D-Erythrose 4-phosphate <=> 4-Phospho-D-erythronate. Reaction R01825. No gene is listed for this step.
2) 4-Phospho-D-erythronate <=> 2-Oxo-3-hydroxy-4-phosphobutanoate. Reaction R04210. No gene is listed for this step.
3) 2-Oxo-3-hydroxy-4-phosphobutanoate <=> O-Phospho-4-hydroxy-L-threonine. O-Phospho-4-hydroxy-L-threonine + 2-Oxoglutarate <=> 2-Oxo-3-hydroxy-4-phosphobutanoate + L-Glutamate (R05085, EC 2.6.1.52). Catalysed by phosphoserine aminotransferase: serC (FOZ74_00190).
4) O-Phospho-4-hydroxy-L-threonine => 2-Amino-3-oxo-4-phosphonooxybutyrate. O-Phospho-4-hydroxy-L-threonine + NAD+ <=> 2-Amino-3-oxo-4-phosphonooxybutyrate + NADH + H+ (R05681, EC 1.1.1.262). Catalysed by 4-hydroxythreonine-4-phosphate dehydrogenase: pdxA (FOZ74_13915).
5) 2-Amino-3-oxo-4-phosphonooxybutyrate => 3-Amino-2-oxopropyl phosphate. 2-Amino-3-oxo-4-phosphonooxybutyrate <=> 3-Amino-2-oxopropyl phosphate + CO2 (R07406, EC 1.1.1.262). Catalysed by 4-hydroxythreonine-4-phosphate dehydrogenase: pdxA.
6) 3-Amino-2-oxopropyl phosphate => Pyridoxine phosphate. 3-Amino-2-oxopropyl phosphate + 1-Deoxy-D-xylulose 5-phosphate <=> Pyridoxine phosphate + Orthophosphate + 2 H2O (R05838, EC 2.6.99.2). Catalysed by pyridoxine 5-phosphate synthase: FOZ74_03495.
7) Pyridoxine phosphate => Pyridoxal phosphate. Pyridoxine phosphate + Oxygen <=> Hydrogen peroxide + Pyridoxal phosphate (R00278, EC 1.4.3.5). Catalysed by pyridoxamine 5'-phosphate oxidase: pdxH (FOZ74_01155).

## Further reactions
* O-Phospho-4-hydroxy-L-threonine => 4-Hydroxy-L-threonine. O-Phospho-4-hydroxy-L-threonine + H2O <=> 4-Hydroxy-L-threonine + Orthophosphate (R05086, EC 4.2.3.1). Catalysed by threonine synthase: FOZ74_12075.
* Pyridoxine <=> Pyridoxal. Pyridoxine + Oxygen <=> Pyridoxal + Hydrogen peroxide (R01711, EC 1.4.3.5). Catalysed by pyridoxamine 5'-phosphate oxidase: pdxH.
* Pyridoxamine phosphate => Pyridoxal phosphate. Pyridoxamine phosphate + H2O + Oxygen <=> Pyridoxal phosphate + Ammonia + Hydrogen peroxide (R00277, EC 1.4.3.5). Catalysed by pyridoxamine 5'-phosphate oxidase: pdxH.
* Pyridoxamine <=> Pyridoxal. Pyridoxamine + H2O + Oxygen <=> Pyridoxal + Ammonia + Hydrogen peroxide (R01710, EC 1.4.3.5). Catalysed by pyridoxamine 5'-phosphate oxidase: pdxH.
